One subsystem of EMBL GEMs Caldicellulosiruptor bescii DSM 6725, a genome-scale metabolic model of Caldicellulosiruptor bescii DSM 6725: 23 reactions and 32 genes.
The model file names no subsystems; reactions are grouped by the subsystem or pathway that their identifiers have in BiGG, VMH, KEGG or MetaCyc, so a group may be only a fragment of its pathway.

- D-Erythrose 4-phosphate + H2O + Phosphoenolpyruvate → 2-Dehydro-3-deoxy-D-arabino-heptonate 7-phosphate + Phosphate in the cytosol. 3-deoxy-D-arabino-heptulosonate 7-phosphate synthetase (EC 2.5.1.54), encoded by aroF.
- 2-Dehydro-3-deoxy-D-arabino-heptonate 7-phosphate → 3-Dehydroquinate + Phosphate in the cytosol. 3-dehydroquinate synthase (EC 4.2.3.4), encoded by aroB.
- 3-Dehydroquinate → 3-Dehydroshikimate + H2O in the cytosol. 3-dehydroquinate dehydratase, irreversible (EC 4.2.1.10), encoded by aroB or aroQ.
- 3-Dehydroshikimate + H+ + NADPH ⇌ NADP+ + Shikimate in the cytosol. Shikimate dehydrogenase (EC 1.1.1.282), encoded by aroB or aroE.
- ATP + Shikimate → ADP + H+ + Shikimate 5-phosphate in the cytosol. Shikimate kinase (EC 2.7.1.71), encoded by aroB or ATHE_RS08515.
- Phosphoenolpyruvate + Shikimate 5-phosphate ⇌ 5-O-(1-Carboxyvinyl)-3-phosphoshikimate + Phosphate in the cytosol. 3-phosphoshikimate 1-carboxyvinyltransferase (EC 2.5.1.19), encoded by aroA or aroB.
- 5-O-(1-Carboxyvinyl)-3-phosphoshikimate → Chorismate + Phosphate in the cytosol. Chorismate synthase (EC 4.2.3.5), encoded by aroC.
- Chorismate + L-Glutamine → Anthranilate + L-Glutamate + H+ + Pyruvate in the cytosol. Anthranilate synthase (EC 4.1.3.27), encoded by ATHE_RS02830 or ATHE_RS08490 or ATHE_RS08495 or (ATHE_RS08490 and ATHE_RS08495) or (ATHE_RS08495 and ATHE_RS11165).
- Anthranilate + 5-Phospho-alpha-D-ribose 1-diphosphate → Diphosphate + N-(5-Phospho-D-ribosyl)anthranilate in the cytosol. Anthranilate phosphoribosyltransferase (EC 2.4.2.18), encoded by trpD or ATHE_RS08490 or ATHE_RS08495.
- N-(5-Phospho-D-ribosyl)anthranilate → 1-(2-Carboxyphenylamino)-1-deoxy-D-ribulose 5-phosphate in the cytosol. Phosphoribosylanthranilate isomerase (irreversible) (EC 5.3.1.24), encoded by ATHE_RS08475.
- 1-(2-Carboxyphenylamino)-1-deoxy-D-ribulose 5-phosphate + H+ → C'-(3-Indolyl)-glycerol 3-phosphate + CO2 + H2O in the cytosol. Indole-3-glycerol-phosphate synthase (EC 4.1.1.48), encoded by trpC.
- C'-(3-Indolyl)-glycerol 3-phosphate + L-Serine → Glyceraldehyde 3-phosphate + H2O + L-Tryptophan in the cytosol. Tryptophan synthase (indoleglycerol phosphate) (EC 4.2.1.20), encoded by trpA and trpB.
- C'-(3-Indolyl)-glycerol 3-phosphate → Glyceraldehyde 3-phosphate + Indole in the cytosol. Tryptophan synthase (indoleglycerol phosphate) (EC 4.2.1.20), encoded by trpA.
- Indole + L-Serine → H2O + L-Tryptophan in the cytosol. Tryptophan synthase (indole) (EC 4.2.1.20), encoded by ATHE_RS00135 or trpB.
- 2-Oxoglutarate + L-Phenylalanine ⇌ L-Glutamate + Phenylpyruvate in the cytosol. Phenylalanine transaminase (EC 2.6.1.9), encoded by ATHE_RS02705 or hisC or ATHE_RS05645 or ATHE_RS07050 or hisC or ATHE_RS09580.
- 2-Oxoglutarate + L-Tyrosine ⇌ 3-(4-Hydroxyphenyl)pyruvate + L-Glutamate in the cytosol. Tyrosine transaminase (EC 2.6.1.1, 2.6.1.5, 2.6.1.57), encoded by ATHE_RS02705 or hisC or ATHE_RS05645 or ATHE_RS07050 or hisC or ATHE_RS09580.
- 3-(4-Hydroxyphenyl)pyruvate + CoA + Ferredoxin (oxidized form 4:2) ⇌ CO2 + H+ + 4 Hydroxyphenylacetyl CoA C29H42N7O18P3S + Ferredoxin (reduced form 4:2) in the cytosol. Indolepyruvate ferredoxin oxidoreductase (hydroxyphenylpyvurate), encoded by (ATHE_RS07505 and iorA) or (ATHE_RS05480 and ATHE_RS05490 and ATHE_RS05495 and WP_041727367.1).
- CoA + Phenylpyruvate + Ferredoxin (oxidized form 4:2) ⇌ CO2 + H+ + Phenylacetyl-CoA + Ferredoxin (reduced form 4:2) in the cytosol. Indolepyruvate ferredoxin oxidoreductase (phenylpyvurate), encoded by (ATHE_RS07505 and iorA) or (ATHE_RS05480 and ATHE_RS05490 and ATHE_RS05495 and WP_041727367.1).
- CoA + Indolepyruvate + Ferredoxin (oxidized form 4:2) ⇌ CO2 + H+ + Ferredoxin (reduced form 4:2) + S-2-(indol-3-yl)acetyl-CoA in the cytosol. Indolepyruvate ferredoxin oxidoreductase, encoded by (ATHE_RS07505 and iorA) or (ATHE_RS05480 and ATHE_RS05490 and ATHE_RS05495 and WP_041727367.1).
- Chorismate → Prephenate in the cytosol. Chorismate mutase (EC 5.4.99.5), encoded by ATHE_RS09825 or pheA or aroH.
- NAD+ + Prephenate → 3-(4-Hydroxyphenyl)pyruvate + CO2 + NADH in the cytosol. Prephenate dehydrogenase (EC 1.3.1.12), encoded by aroA or ATHE_RS04225.
- H+ + Prephenate → CO2 + H2O + Phenylpyruvate in the cytosol. Prephenate dehydratase (EC 4.2.1.91), encoded by pheA.
- H+ + Indolepyruvate ⇌ CO2 + Indole 3 acetaldehyde in the cytosol. Indole 3 pyruvate decarboxylase (EC 4.1.1.74), no gene assigned.

Subsystem: Tyrosine, Tryptophan, and Phenylalanine Metabolism